Organism: Pseudomonas bijieensis. Proteins placed by automatic annotation (unreviewed entries).

Member: D-alanine--D-alanine ligase (EC 6.3.2.4). Genes: ddl (GN234_23865, A0A6N1CHE1)
  2 D-alanine + ATP = D-alanyl-D-alanine + ADP + phosphate + H(+) [RHEA:11224]
Member: UDP-N-acetylmuramate dehydrogenase (EC 1.3.1.98). Genes: murB (GN234_26805, A0A6N1CN73)
  UDP-N-acetyl-alpha-D-muramate + NADP(+) = UDP-N-acetyl-3-O-(1-carboxyvinyl)-alpha-D-glucosamine + NADPH + H(+) [RHEA:12248]
Member: glutamate racemase (EC 5.1.1.3). Genes: murI (GN234_23205, A0A6N1CIF9)
  L-glutamate = D-glutamate [RHEA:12813]
Member: UDP-N-acetylmuramoyl-L-alanine--D-glutamate ligase (EC 6.3.2.9). Genes: murD (GN234_23845, A0A6N1CJ28)
  UDP-N-acetyl-alpha-D-muramoyl-L-alanine + D-glutamate + ATP = UDP-N-acetyl-alpha-D-muramoyl-L-alanyl-D-glutamate + ADP + phosphate + H(+) [RHEA:16429]
Member: UDP-N-acetylglucosamine 1-carboxyvinyltransferase (EC 2.5.1.7). Genes: murA (GN234_13540, A0A6N1CEN9)
  phosphoenolpyruvate + UDP-N-acetyl-alpha-D-glucosamine = UDP-N-acetyl-3-O-(1-carboxyvinyl)-alpha-D-glucosamine + phosphate [RHEA:18681]
Member: UDP-N-acetylmuramate--L-alanine ligase (EC 6.3.2.8). Genes: murC (GN234_23860, A0A6N1CIU7)
  UDP-N-acetyl-alpha-D-muramate + L-alanine + ATP = UDP-N-acetyl-alpha-D-muramoyl-L-alanine + ADP + phosphate + H(+) [RHEA:23372]
Member: UDP-N-acetylmuramoyl-L-alanyl-D-glutamate--2,6-diaminopimelate ligase (EC 6.3.2.13). Genes: murE (GN234_23830, A0A6N1CJY3)
  UDP-N-acetyl-alpha-D-muramoyl-L-alanyl-D-glutamate + meso-2,6-diaminopimelate + ATP = UDP-N-acetyl-alpha-D-muramoyl-L-alanyl-gamma-D-glutamyl-meso-2,6-diaminopimelate + ADP + phosphate + H(+) [RHEA:23676]
Member: peptidoglycan glycosyltransferase (EC 2.4.99.28). Genes: GN234_24380 (A0A6N1CJ54), ftsW (GN234_23850, A0A6N1CKD0), rodA (GN234_22070, A0A6N1CL64), GN234_16015 (A0A6N1CP89), mrcB (GN234_22925, A0A6N1CXX9)
  [GlcNAc-(1->4)-Mur2Ac(oyl-L-Ala-gamma-D-Glu-L-Lys-D-Ala-D-Ala)](n)-di-trans,octa-cis-undecaprenyl diphosphate + beta-D-GlcNAc-(1->4)-Mur2Ac(oyl-L-Ala-gamma-D-Glu-L-Lys-D-Ala-D-Ala)-di-trans,octa-cis-undecaprenyl diphosphate = [GlcNAc-(1->4)-Mur2Ac(oyl-L-Ala-gamma-D-Glu-L-Lys-D-Ala-D-Ala)](n+1)-di-trans,octa-cis-undecaprenyl diphosphate + di-trans,octa-cis-undecaprenyl diphosphate + H(+) [RHEA:23708]
Member: UDP-N-acetylmuramoyl-tripeptide--D-alanyl-D-alanine ligase (EC 6.3.2.10). Genes: murF (GN234_23835, A0A6N1CT90)
  D-alanyl-D-alanine + UDP-N-acetyl-alpha-D-muramoyl-L-alanyl-gamma-D-glutamyl-meso-2,6-diaminopimelate + ATP = UDP-N-acetyl-alpha-D-muramoyl-L-alanyl-gamma-D-glutamyl-meso-2,6-diaminopimeloyl-D-alanyl-D-alanine + ADP + phosphate + H(+) [RHEA:28374]
Member: phospho-N-acetylmuramoyl-pentapeptide-transferase (EC 2.7.8.13). Genes: mraY (GN234_23840, A0A6N1CJJ4)
  UDP-N-acetyl-alpha-D-muramoyl-L-alanyl-gamma-D-glutamyl-meso-2,6-diaminopimeloyl-D-alanyl-D-alanine + di-trans,octa-cis-undecaprenyl phosphate = di-trans,octa-cis-undecaprenyl diphospho-N-acetyl-alpha-D-muramoyl-L-alanyl-D-glutamyl-meso-2,6-diaminopimeloyl-D-alanyl-D-alanine + UMP [RHEA:28386]
Member: undecaprenyldiphospho-muramoylpentapeptide beta-N-acetylglucosaminyltransferase (EC 2.4.1.227). Genes: murG (GN234_23855, A0A6N1CLM7)
  di-trans,octa-cis-undecaprenyl diphospho-N-acetyl-alpha-D-muramoyl-L-alanyl-D-glutamyl-meso-2,6-diaminopimeloyl-D-alanyl-D-alanine + UDP-N-acetyl-alpha-D-glucosamine = di-trans,octa-cis-undecaprenyl diphospho-[N-acetyl-alpha-D-glucosaminyl-(1->4)]-N-acetyl-alpha-D-muramoyl-L-alanyl-D-glutamyl-meso-2,6-diaminopimeloyl-D-alanyl-D-alanine + UDP + H(+) [RHEA:31227]
Other members. Genes: GN234_02550 (A0A6N1C8T2), mrdA (GN234_22065, A0A6N1CHV1), murJ (GN234_22605, A0A6N1CIG8), GN234_24280 (A0A6N1CK60), GN234_09710 (A0A6N1CRN8), GN234_22085 (A0A6N1CXI2), ftsI (GN234_23825, A0A6N1CYB1)

Pathway: peptidoglycan biosynthesis (cell wall biogenesis) in Pseudomonas bijieensis.
